A KEGG organism pathway
Organism: Breoghania sp. L-A4 (Prokaryotes > Bacteria > Alphaproteobacteria > Breoghania)
Derived from the reference map by orthology, which does not show that the pathway is active here.

[Reactions]
  3-Oxo-OPC8-CoA => OPC6-CoA. OPC6-CoA + Acetyl-CoA <=> CoA + 3-Oxo-OPC8-CoA (R07891, EC 2.3.1.16). Catalysed by acetyl-CoA acyltransferase: D1F64_17950.
  3-Oxo-OPC6-CoA => OPC4-CoA. OPC4-CoA + Acetyl-CoA <=> CoA + 3-Oxo-OPC6-CoA (R07895, EC 2.3.1.16). Catalysed by acetyl-CoA acyltransferase: D1F64_17950.
  3-Oxo-OPC4-CoA => (+)-7-Isojasmonic acid CoA. (+)-7-Isojasmonic acid CoA + Acetyl-CoA <=> CoA + 3-Oxo-OPC4-CoA (R07899, EC 2.3.1.16). Catalysed by acetyl-CoA acyltransferase: D1F64_17950.

This pathway is alpha-Linolenic acid metabolism - Breoghania sp. L-A4.
KEGG pathway brn00592
Class: Metabolism > Lipid metabolism
